Organism: Spirodela polyrhiza
Source: MapMan bin assignment (PLAZA 5.0)

Genes assigned to this bin (3):
- Spipo3G0012500
- Spipo9G0010000
- Spipo4G0084200

MapMan bin: Cell wall organisation > cellulose > cellulose synthase complex (CSC) > CSC components > class-A endo-1,4-beta-glucanase (KOR)
Identifier: 21.1.1.1.2
Parent bin: Cell wall organisation > cellulose > cellulose synthase complex (CSC) > CSC components
